AGORA2 Lactobacillus coleohominis 101 4 CHN: Fatty acid synthesis
Organism: Lactobacillus coleohominis 101 4 CHN
54 reactions.
Reactions are grouped by the subsystem they have in other AGORA2 strains.

- cis-dec-3-enoyl-[acyl-carrier protein] (n-C10:1) + proton + Malonyl-[acyl-carrier protein] -> 3-oxo-cis-dodec-5-enoyl-[acyl-carrier protein] + acyl carrier protein + Carbon dioxide in the cytoplasm. 3-oxoacyl-[acyl-carrier-protein] synthase (n-C12:1) (EC 2.3.1.41), no gene assigned.
- acyl carrier protein + ATP + octadecanoate (n-C18:0) -> AMP + Octadecanoyl-ACP (n-C18:0ACP) + Diphosphate in the cytoplasm. acyl-[acyl-carrier-protein] synthetase  (n-C18:0) (EC 6.2.1.20), no gene assigned.
- proton + Malonyl-[acyl-carrier protein] + cis-tetradec-7-enoyl-[acyl-carrier protein] (n-C14:1) -> 3-oxo-cis-palm-9-eoyl-[acyl-carrier protein] + acyl carrier protein + Carbon dioxide in the cytoplasm. 3-oxoacyl-[acyl-carrier-protein] synthase (n-C16:1) (EC 2.3.1.41), no gene assigned.
- proton + cis-hexadec-9-enoyl-[acyl-carrier protein] (n-C16:1) + Malonyl-[acyl-carrier protein] -> 3-oxo-cis-vacc-11-enoyl-[acyl-carrier protein] + acyl carrier protein + Carbon dioxide in the cytoplasm. 3-oxoacyl-[acyl-carrier-protein] synthase (n-C18:1) (EC 2.3.1.41), no gene assigned.
- 3-methylbutanoyl-ACP,isovaleryl-ACP + proton + Malonyl-[acyl-carrier protein] -> 5-methyl-3-oxo-hexanoyl-ACP + acyl carrier protein + Carbon dioxide in the cytoplasm. 3-methylbutanoyl-ACPmalonyl-[acyl-carrier-protein] C-acyltransferase (decarboxylating) (EC 2.3.1.41), no gene assigned.
- 5-methyl-3-oxo-hexanoyl-ACP + proton + Nicotinamide adenine dinucleotide phosphate - reduced <-> 5-methyl-3-hydroxy-hexanoyl-ACP + Nicotinamide adenine dinucleotide phosphate in the cytoplasm. 5-methyl-3-oxo-hexanoyl-ACPNADP+ oxidoreductase (EC 1.1.1.100), no gene assigned.
- 5-methyl-3-hydroxy-hexanoyl-ACP -> 5-methyl-trans-hex-2-enoyl-ACP + Water in the cytoplasm. 5-methyl-3-hydroxy-hexanoyl-ACP hydro-lyase (EC 4.2.1.59), no gene assigned.
- 5-methyl-trans-hex-2-enoyl-ACP + proton + Nicotinamide adenine dinucleotide phosphate - reduced -> 5-methyl-hexanoyl-ACP + Nicotinamide adenine dinucleotide phosphate in the cytoplasm. 5mthex2eACP[c][e]:nad[c]P+ oxidoreductase (A-specific) (EC 1.3.1.10), no gene assigned.
- 5-methyl-hexanoyl-ACP + proton + Malonyl-[acyl-carrier protein] -> 7-methyl-3-oxo-octanoyl-ACP + acyl carrier protein + Carbon dioxide in the cytoplasm. 5-methyl-hexanoyl-ACPmalonyl-[acyl-carrier-protein] C-acyltransferase (decarboxylating) (EC 2.3.1.41), no gene assigned.
- 7-methyl-3-oxo-octanoyl-ACP + proton + Nicotinamide adenine dinucleotide phosphate - reduced <-> 7-methyl-3-hydroxy-octanoyl-ACP + Nicotinamide adenine dinucleotide phosphate in the cytoplasm. 7-methyl-3-oxo-octanoyl-ACPNADP+ oxidoreductase (EC 1.1.1.100), no gene assigned.
- 7-methyl-3-hydroxy-octanoyl-ACP -> 7-methyl-trans-oct-2-enoyl-ACP + Water in the cytoplasm. 7-methyl-3-hydroxy-octanoyl-ACP hydro-lyase (EC 4.2.1.59), no gene assigned.
- 7-methyl-trans-oct-2-enoyl-ACP + proton + Nicotinamide adenine dinucleotide phosphate - reduced -> 7-methyl-octanoyl-ACP + Nicotinamide adenine dinucleotide phosphate in the cytoplasm. 7mtoct2eACP[c][e]:nad[c]P+ oxidoreductase (A-specific) (EC 1.3.1.10), no gene assigned.
- 7-methyl-octanoyl-ACP + proton + Malonyl-[acyl-carrier protein] -> 9-methyl-3-oxo-decanoyl-ACP + acyl carrier protein + Carbon dioxide in the cytoplasm. 7-methyl-octanoyl-ACPmalonyl-[acyl-carrier-protein] C-acyltransferase (decarboxylating) (EC 2.3.1.41), no gene assigned.
- 9-methyl-3-oxo-decanoyl-ACP + proton + Nicotinamide adenine dinucleotide phosphate - reduced <-> 9-methyl-3-hydroxy-decanoyl-ACP + Nicotinamide adenine dinucleotide phosphate in the cytoplasm. 9-methyl-3-oxo-decanoyl-ACPNADP+ oxidoreductase (EC 1.1.1.100), no gene assigned.
- 9-methyl-3-hydroxy-decanoyl-ACP -> 9-methyl-trans-dec-2-enoyl-ACP + Water in the cytoplasm. 9-methyl-3-hydroxy-decanoyl-ACP hydro-lyase (EC 4.2.1.59), no gene assigned.
- 9-methyl-trans-dec-2-enoyl-ACP + proton + Nicotinamide adenine dinucleotide - reduced -> 9-methyl-decanoyl-ACP + Nicotinamide adenine dinucleotide in the cytoplasm. 9-methyl-trans-dec-2-enoyl-ACPNAD+ oxidoreductase (A-specific) (EC 1.3.1.9), no gene assigned.
- 9-methyl-decanoyl-ACP + proton + Malonyl-[acyl-carrier protein] -> 11-methyl-3-oxo-dodecanoyl-ACP + acyl carrier protein + Carbon dioxide in the cytoplasm. 9-methyl-decanoyl-ACPmalonyl-[acyl-carrier-protein] C-acyltransferase (decarboxylating) (EC 2.3.1.41), no gene assigned.
- 11-methyl-3-oxo-dodecanoyl-ACP + proton + Nicotinamide adenine dinucleotide phosphate - reduced <-> 11-methyl-3-hydroxy-dodecanoyl-ACP + Nicotinamide adenine dinucleotide phosphate in the cytoplasm. 11-methyl-3-oxo-dodecanoyl-ACPNADP+ oxidoreductase (EC 1.1.1.100), no gene assigned.
- 11-methyl-3-hydroxy-dodecanoyl-ACP -> 11-methyl-trans-dodec-2-enoyl-ACP + Water in the cytoplasm. 11-methyl-3-hydroxy-dodecanoyl-ACP hydro-lyase (EC 4.2.1.59), no gene assigned.
- 11-methyl-trans-dodec-2-enoyl-ACP + proton + Nicotinamide adenine dinucleotide - reduced -> 11-methyl-dodecanoyl-ACP + Nicotinamide adenine dinucleotide in the cytoplasm. 11-methyl-trans-dodec-2-enoyl-ACPNAD+ oxidoreductase (A-specific) (EC 1.3.1.9), no gene assigned.
- 11-methyl-dodecanoyl-ACP + proton + Malonyl-[acyl-carrier protein] -> 13-methyl-3-oxo-tetra-decanoyl-ACP + acyl carrier protein + Carbon dioxide in the cytoplasm. 11-methyl-dodecanoyl-ACPmalonyl-[acyl-carrier-protein] C-acyltransferase (decarboxylating) (EC 2.3.1.41), no gene assigned.
- 13-methyl-3-oxo-tetra-decanoyl-ACP + proton + Nicotinamide adenine dinucleotide phosphate - reduced <-> 13-methyl-3-hydroxy-tetra-decanoyl-ACP + Nicotinamide adenine dinucleotide phosphate in the cytoplasm. 13-methyl-3-oxo-tetra-decanoyl-ACPNADP+ oxidoreductase (EC 1.1.1.100), no gene assigned.
- 13-methyl-3-hydroxy-tetra-decanoyl-ACP -> 13-methyl-trans-tetra-dec-2-enoyl-ACP + Water in the cytoplasm. 13-methyl-3-hydroxy-tetra-decanoyl-ACP hydro-lyase (EC 4.2.1.59), no gene assigned.
- 13-methyl-trans-tetra-dec-2-enoyl-ACP + proton + Nicotinamide adenine dinucleotide - reduced -> 13-methyl-tetra-decanoyl-ACP + Nicotinamide adenine dinucleotide in the cytoplasm. 13-methyl-trans-tetra-dec-2-enoyl-ACPNAD+ oxidoreductase (A-specific) (EC 1.3.1.9), no gene assigned.
- 13-methyl-tetra-decanoyl-ACP + proton + Malonyl-[acyl-carrier protein] -> 15-methyl-3-oxo-hexa-decanoyl-ACP + acyl carrier protein + Carbon dioxide in the cytoplasm. 13-methyl-tetra-decanoyl-ACPmalonyl-[acyl-carrier-protein] C-acyltransferase (decarboxylating) (EC 2.3.1.41), no gene assigned.
- 15-methyl-3-oxo-hexa-decanoyl-ACP + proton + Nicotinamide adenine dinucleotide phosphate - reduced <-> 15-methyl-3-hydroxy-hexa-decanoyl-ACP + Nicotinamide adenine dinucleotide phosphate in the cytoplasm. 15-methyl-3-oxo-hexa-decanoyl-ACPNADP+ oxidoreductase (EC 1.1.1.100), no gene assigned.
- 15-methyl-3-hydroxy-hexa-decanoyl-ACP -> 15-methyl-trans-hexa-dec-2-enoyl-ACP + Water in the cytoplasm. 15-methyl-3-hydroxy-hexa-decanoyl-ACP hydro-lyase (EC 4.2.1.59), no gene assigned.
- 15-methyl-trans-hexa-dec-2-enoyl-ACP + proton + Nicotinamide adenine dinucleotide phosphate - reduced -> 15-methyl-hexa-decanoyl-ACP + Nicotinamide adenine dinucleotide phosphate in the cytoplasm. 15mtpalm2eACP[c][e]:nad[c]P+ oxidoreductase (A-specific) (EC 1.3.1.10), no gene assigned.
- 2-methylbutanoyl-ACP,2-methylbutyryl-ACP + proton + Malonyl-[acyl-carrier protein] -> 4-methyl-3-oxo-hexanoyl-ACP + acyl carrier protein + Carbon dioxide in the cytoplasm. 4-methyl-3-oxo-hexanoyl-ACPmalonyl-[acyl-carrier-protein] C-acyltransferase (decarboxylating) (EC 2.3.1.41), no gene assigned.
- 4-methyl-3-oxo-hexanoyl-ACP + proton + Nicotinamide adenine dinucleotide phosphate - reduced <-> 4-methyl-3-hydroxy-hexanoyl-ACP + Nicotinamide adenine dinucleotide phosphate in the cytoplasm. 4-methyl-3-oxo-hexanoyl-ACPNADP+ oxidoreductase (EC 1.1.1.100), no gene assigned.
- 4-methyl-3-hydroxy-hexanoyl-ACP -> 4-methyl-trans-hex-2-enoyl-ACP + Water in the cytoplasm. 4-methyl-3-hydroxy-hexanoyl-ACP hydro-lyase (EC 4.2.1.59), no gene assigned.
- 4-methyl-trans-hex-2-enoyl-ACP + proton + Nicotinamide adenine dinucleotide phosphate - reduced -> 4-methyl-hexanoyl-ACP + Nicotinamide adenine dinucleotide phosphate in the cytoplasm. 4mthex2eACP[c][e]:nad[c]P+ oxidoreductase (A-specific) (EC 1.3.1.10), no gene assigned.
- 4-methyl-hexanoyl-ACP + proton + Malonyl-[acyl-carrier protein] -> 6-methyl-3-oxo-octanoyl-ACP + acyl carrier protein + Carbon dioxide in the cytoplasm. 4-methyl-hexanoyl-ACPmalonyl-[acyl-carrier-protein] C-acyltransferase (decarboxylating) (EC 2.3.1.41), no gene assigned.
- 6-methyl-3-oxo-octanoyl-ACP + proton + Nicotinamide adenine dinucleotide phosphate - reduced <-> 6-methyl-3-hydroxy-octanoyl-ACP + Nicotinamide adenine dinucleotide phosphate in the cytoplasm. 6-methyl-3-oxo-octanoyl-ACPNADP+ oxidoreductase (EC 1.1.1.100), no gene assigned.
- 6-methyl-3-hydroxy-octanoyl-ACP -> 6-methyl-trans-oct-2-enoyl-ACP + Water in the cytoplasm. 6-methyl-3-hydroxy-octanoyl-ACP hydro-lyase (EC 4.2.1.59), no gene assigned.
- 6-methyl-trans-oct-2-enoyl-ACP + proton + Nicotinamide adenine dinucleotide - reduced -> 6-methyl-octanoyl-ACP + Nicotinamide adenine dinucleotide in the cytoplasm. 6-methyl-trans-oct-2-enoyl-ACPNAD+ oxidoreductase (A-specific) (EC 1.3.1.9), no gene assigned.
- 6-methyl-octanoyl-ACP + proton + Malonyl-[acyl-carrier protein] -> 8-methyl-3-oxo-decanoyl-ACP + acyl carrier protein + Carbon dioxide in the cytoplasm. 6-methyl-octanoyl-ACPmalonyl-[acyl-carrier-protein] C-acyltransferase (decarboxylating) (EC 2.3.1.41), no gene assigned.
- 8-methyl-3-oxo-decanoyl-ACP + proton + Nicotinamide adenine dinucleotide phosphate - reduced <-> 8-methyl-3-hydroxy-decanoyl-ACP + Nicotinamide adenine dinucleotide phosphate in the cytoplasm. 8-methyl-3-oxo-decanoyl-ACPNADP+ oxidoreductase (EC 1.1.1.100), no gene assigned.
- 8-methyl-3-hydroxy-decanoyl-ACP -> 8-methyl-trans-dec-2-enoyl-ACP + Water in the cytoplasm. 8-methyl-3-hydroxy-decanoyl-ACP hydro-lyase (EC 4.2.1.59), no gene assigned.
- 8-methyl-trans-dec-2-enoyl-ACP + proton + Nicotinamide adenine dinucleotide - reduced -> 8-methyl-decanoyl-ACP + Nicotinamide adenine dinucleotide in the cytoplasm. 8-methyl-trans-dec-2-enoyl-ACPNAD+ oxidoreductase (A-specific) (EC 1.3.1.9), no gene assigned.
- 8-methyl-decanoyl-ACP + proton + Malonyl-[acyl-carrier protein] -> 10-methyl-3-oxo-dodecanoyl-ACP + acyl carrier protein + Carbon dioxide in the cytoplasm. 8-methyl-decanoyl-ACPmalonyl-[acyl-carrier-protein] C-acyltransferase (decarboxylating) (EC 2.3.1.41), no gene assigned.
- 10-methyl-3-oxo-dodecanoyl-ACP + proton + Nicotinamide adenine dinucleotide phosphate - reduced <-> 10-methyl-3-hydroxy-dodecanoyl-ACP + Nicotinamide adenine dinucleotide phosphate in the cytoplasm. 10-methyl-3-oxo-dodecanoyl-ACPNADP+ oxidoreductase (EC 1.1.1.100), no gene assigned.
- 10-methyl-3-hydroxy-dodecanoyl-ACP -> 10-methyl-trans-dodec-2-enoyl-ACP + Water in the cytoplasm. 10-methyl-3-hydroxy-dodecanoyl-ACP hydro-lyase (EC 4.2.1.59), no gene assigned.
- 10-methyl-trans-dodec-2-enoyl-ACP + proton + Nicotinamide adenine dinucleotide phosphate - reduced -> 10-methyl-dodecanoyl-ACP + Nicotinamide adenine dinucleotide phosphate in the cytoplasm. 10mtddec2eACP[c][e]:nad[c]P+ oxidoreductase (A-specific) (EC 1.3.1.10), no gene assigned.
- 10-methyl-dodecanoyl-ACP + proton + Malonyl-[acyl-carrier protein] -> 12-methyl-3-oxo-tetra-decanoyl-ACP + acyl carrier protein + Carbon dioxide in the cytoplasm. 10-methyl-dodecanoyl-ACPmalonyl-[acyl-carrier-protein] C-acyltransferase (decarboxylating) (EC 2.3.1.41), no gene assigned.
- 12-methyl-3-oxo-tetra-decanoyl-ACP + proton + Nicotinamide adenine dinucleotide phosphate - reduced <-> 12-methyl-3-hydroxy-tetra-decanoyl-ACP + Nicotinamide adenine dinucleotide phosphate in the cytoplasm. 12-methyl-3-oxo-tetra-decanoyl-ACPNADP+ oxidoreductase (EC 1.1.1.100), no gene assigned.
- 12-methyl-3-hydroxy-tetra-decanoyl-ACP -> 12-methyl-trans-tetra-dec-2-enoyl-ACP + Water in the cytoplasm. 12-methyl-3-hydroxy-tetra-decanoyl-ACP hydro-lyase (EC 4.2.1.59), no gene assigned.
- 12-methyl-trans-tetra-dec-2-enoyl-ACP + proton + Nicotinamide adenine dinucleotide - reduced -> 12-methyl-tetra-decanoyl-ACP + Nicotinamide adenine dinucleotide in the cytoplasm. 12-methyl-trans-tetra-dec-2-enoyl-ACPNAD+ oxidoreductase (A-specific) (EC 1.3.1.9), no gene assigned.
- 12-methyl-tetra-decanoyl-ACP + proton + Malonyl-[acyl-carrier protein] -> 14-methyl-3-oxo-hexa-decanoyl-ACP + acyl carrier protein + Carbon dioxide in the cytoplasm. 12-methyl-tetra-decanoyl-ACPmalonyl-[acyl-carrier-protein] C-acyltransferase (decarboxylating) (EC 2.3.1.41), no gene assigned.
- 14-methyl-3-oxo-hexa-decanoyl-ACP + proton + Nicotinamide adenine dinucleotide phosphate - reduced <-> 14-methyl-3-hydroxy-hexa-decanoyl-ACP + Nicotinamide adenine dinucleotide phosphate in the cytoplasm. 14-methyl-3-oxo-hexa-decanoyl-ACPNADP+ oxidoreductase (EC 1.1.1.100), no gene assigned.
- 14-methyl-3-hydroxy-hexa-decanoyl-ACP -> 14-methyl-trans-hexa-dec-2-enoyl-ACP + Water in the cytoplasm. 14-methyl-3-hydroxy-hexa-decanoyl-ACP hydro-lyase (EC 4.2.1.59), no gene assigned.
- 14-methyl-trans-hexa-dec-2-enoyl-ACP + proton + Nicotinamide adenine dinucleotide phosphate - reduced -> 14-methyl-hexa-decanoyl-ACP + Nicotinamide adenine dinucleotide phosphate in the cytoplasm. 14mtpalm2eACP[c][e]:nad[c]P+ oxidoreductase (A-specific) (EC 1.3.1.10), no gene assigned.
- proton + Nicotinamide adenine dinucleotide - reduced + trans-3-cis-5-dodecenoyl-[acyl-carrier protein] -> cis-dodec-5-enoyl-[acyl-carrier protein] (n-C12:1) + Nicotinamide adenine dinucleotide in the cytoplasm. enoyl-[acyl-carrier-protein] reductase (NADH) (n-C12:1) (EC 1.3.1.9), no gene assigned.
- cis-dodec-5-enoyl-[acyl-carrier protein] (n-C12:1) + proton + Malonyl-[acyl-carrier protein] -> 3-oxo-cis-myristol-7-eoyl-[acyl-carrier protein] + acyl carrier protein + Carbon dioxide in the cytoplasm. 3-oxoacyl-[acyl-carrier-protein] synthase (n-C14:1) (EC 2.3.1.41), no gene assigned.